Purine biosynthesis in Pseudoglutamicibacter albus UMB0715

Genome GCF_002871855.1 (Actinomycetota); 17 of 20 orthologous groups present.

- PurF, Glutamine phosphoribosylpyrophosphate amidotransferase (COG0034; EC 2.4.2.14): CJ193_RS06545 (WP_101630330.1, 507 aa)
- PurD, Phosphoribosylamine-glycine ligase (COG0151; EC 6.3.4.13): CJ193_RS06565 (WP_101630333.1, 442 aa)
- PurN, Folate-dependent phosphoribosylglycinamide formyltransferase (COG0299; EC 2.1.2.2): CJ193_RS03135 (WP_101630175.1, 197 aa)
- PurU, Formyltetrahydrofolate hydrolase (COG0788; EC 3.5.1.10): CJ193_RS03105 (WP_101630181.1, 298 aa)
- PurL1, Phosphoribosylformylglycinamidine (FGAM) synthase, synthetase domain (COG0046; EC 6.3.5.3): CJ193_RS04415 (WP_101629780.1, 768 aa)
- PurL2, Phosphoribosylformylglycinamidine (FGAM) synthase, glutamine amidotransferase domain (COG0047; EC 6.3.5.3): CJ193_RS04410 (WP_101629781.1, 253 aa)
- PurS, Phosphoribosylformylglycinamidine (FGAM) synthase, PurS subunit (COG1828; EC 6.3.5.3): CJ193_RS04405 (WP_035756569.1, 85 aa)
- PurM, Phosphoribosylaminoimidazole (AIR) synthetase (COG0150; EC 6.3.3.1): CJ193_RS06540 (WP_101630329.1, 380 aa)
- PurK, Phosphoribosylaminoimidazole carboxylase (NCAIR synthetase) (COG0026; EC 6.3.4.18): CJ193_RS02890 (WP_101630217.1, 385 aa)
- PurE, Phosphoribosylcarboxyaminoimidazole (NCAIR) mutase (COG0041; EC 5.4.99.18): CJ193_RS02895 (WP_233430886.1, 189 aa)
- PurC, Phosphoribosylaminoimidazole-succinocarboxamide (SAICAR) synthase (COG0152; EC 6.3.2.6): CJ193_RS06570 (WP_101630334.1, 305 aa)
- PurB, Adenylosuccinate lyase (COG0015; EC 4.3.2.2): CJ193_RS05665 (WP_101630532.1, 477 aa), CJ193_RS05955 (WP_101630895.1, 470 aa)
- PurH, Phosphoribosylaminoimidazolecarboxamide formyltransferase (AICAR transformylase) (COG0138; EC 2.1.2.3): CJ193_RS03130 (WP_101630176.1, 558 aa)
- PurA, Adenylosuccinate synthase (COG0104; EC 6.3.4.4): CJ193_RS04480 (WP_101629767.1, 433 aa)
- GuaB, IMP dehydrogenase/GMP reductase (COG0516; EC 1.1.1.205): CJ193_RS07540 (WP_101630609.1, 517 aa), CJ193_RS07545 (WP_101630608.1, 380 aa)
- GuaA1, GMP synthase, glutamine amidotransferase domain (COG0518; EC 6.3.5.2): CJ193_RS03735 (WP_180754702.1, 247 aa), CJ193_RS07565 (WP_101630605.1, 527 aa)
- GuaA2, GMP synthase, PP-ATPase domain/subunit (COG0519; EC 6.3.5.2): CJ193_RS07565 (WP_101630605.1, 527 aa)
Not found in this genome: PurT (COG0027), PurP (COG1759), PurO (COG3363)
